Pathway: Fructose and mannose metabolism - Brevibacillus ruminantium
KEGG pathway brum00051
Organism: Brevibacillus ruminantium (Prokaryotes > Bacteria > Bacilli > Brevibacillus)
Derived from the reference map by orthology, which does not show that the pathway is active here.
Class: Metabolism > Carbohydrate metabolism

[GDP-Man biosynthesis, Fru-6P => GDP-Man (module M01000, complete in this genome)]
1. D-Fructose 6-phosphate <=> D-Mannose 6-phosphate. D-Mannose 6-phosphate <=> D-Fructose 6-phosphate (R00772, EC 5.3.1.8). Catalysed by mannose-1-phosphate guanylyltransferase / mannose-6-phosphate isomerase: NDK47_14240.
2. D-Mannose 6-phosphate <=> D-Mannose 1-phosphate (R01818, EC 5.4.2.8). Catalysed by mannose-1-phosphate guanylyltransferase / phosphomannomutase: NDK47_10125.
3. D-Mannose 1-phosphate => GDP-mannose. GTP + D-Mannose 1-phosphate <=> Diphosphate + GDP-mannose (R00885, EC 2.7.7.13). Catalysed by mannose-1-phosphate guanylyltransferase / mannose-6-phosphate isomerase: NDK47_14240; mannose-1-phosphate guanylyltransferase / phosphomannomutase: NDK47_10125.

[Further reactions]
  D-Fructose 6-phosphate => D-Fructose 1,6-bisphosphate. ATP + D-Fructose 6-phosphate <=> ADP + D-Fructose 1,6-bisphosphate (R00756, EC 2.7.1.11). Catalysed by 6-phosphofructokinase 1: pfkA (NDK47_20165); ATP-dependent phosphofructokinase / diphosphate-dependent phosphofructokinase: NDK47_11270.
  D-Fructose 1,6-bisphosphate => D-Fructose 6-phosphate. D-Fructose 1,6-bisphosphate + H2O <=> D-Fructose 6-phosphate + Orthophosphate (R00762, EC 3.1.3.11). Catalysed by fructose-1,6-bisphosphatase II: glpX (NDK47_05800), glpX (NDK47_25595).
  D-Fructose 6-phosphate <=> D-Fructose 1,6-bisphosphate. Diphosphate + D-Fructose 6-phosphate <=> Orthophosphate + D-Fructose 1,6-bisphosphate (R00764, EC 2.7.1.90). Catalysed by ATP-dependent phosphofructokinase / diphosphate-dependent phosphofructokinase: NDK47_11270.
  D-Fructose 1,6-bisphosphate <=> D-Glyceraldehyde 3-phosphate. D-Fructose 1,6-bisphosphate <=> Glycerone phosphate + D-Glyceraldehyde 3-phosphate (R01068, EC 4.1.2.13). Catalysed by fructose-bisphosphate aldolase, class II: fba (NDK47_11240), fba (NDK47_25610).
  D-Glyceraldehyde 3-phosphate <=> Glycerone phosphate (R01015, EC 5.3.1.1). Catalysed by triosephosphate isomerase (TIM): tpiA (NDK47_24430).
  D-Fructose 1-phosphate <=> Glycerone phosphate + D-Glyceraldehyde (R02568, EC 4.1.2.13). Catalysed by fructose-bisphosphate aldolase, class II: fba.
  D-Fructose 1-phosphate => D-Fructose 1,6-bisphosphate. ATP + D-Fructose 1-phosphate <=> ADP + D-Fructose 1,6-bisphosphate (R13203, EC 2.7.1.56). Catalysed by 1-phosphofructokinase: pfkB (NDK47_00770).
  D-Fructose => D-Fructose 1-phosphate. Protein N(pi)-phospho-L-histidine + D-Fructose <=> Protein histidine + D-Fructose 1-phosphate (R03232, EC 2.7.1.202). Catalysed by fructose PTS system EIIBC or EIIC component: NDK47_00775.
  D-Allose 6-phosphate <=> D-Allulose 6-phosphate (R09030, EC 5.3.1.6). Catalysed by ribose 5-phosphate isomerase B: rpiB (NDK47_25525).

[Modules complete in this genome]
  GDP-Man biosynthesis, Fru-6P => GDP-Man (M01000)
